A KEGG organism pathway
Organism: Chryseobacterium glaciei (Prokaryotes > Bacteria > Bacteroidota > Chryseobacterium)
Genes are placed on KEGG's reference pathway by orthology. The organism may not use every step.

## Interactions and regulation (reference wiring, genes placed by orthology)
  Key: -> activation, -| inhibition, => induced expression, =| repressed expression, --- binding, -+- dissociation, ..> indirect effect, -/- lost interaction, ... state change.
  Lipopolysaccharide is linked to the complex of A0O34_07680 [wzt] + A0O34_07675 [wzm] (relation type not given)
  Lipoprotein is linked to the complex of A0O34_19925 [lolD] + A0O34_14895 [lolC_E_F]/A0O34_05280 [lolC_E_F] (relation type not given)
  Lipopolysaccharide is linked to the complex of A0O34_08115 [lptG] + A0O34_19710 [lptF] (relation type not given)
  Betaine/Choline/L-Proline is linked to the complex of A0O34_03775 [proV] + A0O34_03780 [proW] + A0O34_03785 [proX] (relation type not given)
  Betaine/Choline/L-Proline is linked to the complex of A0O34_20970 [opuA] + A0O34_20965 [opuC] (relation type not given)
  D-Methionine is linked to the complex of metN + A0O34_16150 [metI] + metQ (relation type not given)
  Phospholipid is linked to the complex of A0O34_10360 [mlaF] + A0O34_10365 [mlaE] + A0O34_10440 [mlaD] (relation type not given)

## Genes
  A0O34_03785: glycine/betaine ABC transporter [K02002]
  A0O34_03780: glycine/betaine ABC transporter [K02001]
  A0O34_03775: ABC transporter ATP-binding protein [K02000; EC 7.6.2.9]
  A0O34_20965: ABC transporter permease [K05845]
  A0O34_20970: glycine/betaine ABC transporter ATP-binding protein [K05847; EC 7.6.2.9]
  A0O34_10440: mammalian cell entry protein [K02067]
  A0O34_10365: ABC transporter permease [K02066]
  A0O34_10360: ABC transporter ATP-binding protein [K02065]
  metQ (A0O34_16145): DL-methionine transporter substrate-binding subunit [K02073]
  A0O34_16150: DL-methionine transporter permease subunit [K02072]
  metN (A0O34_16155): DL-methionine transporter ATP-binding subunit [K02071]
  A0O34_07675: ABC transporter permease [K09690]
  A0O34_07680: ABC transporter ATP-binding protein [K09691; EC 7.5.2.14]
  A0O34_14895: ABC transporter permease [K09808]
  A0O34_05280: permease [K09808]
  A0O34_19925: lipoprotein ABC transporter ATP-binding protein [K09810; EC 7.6.2.-]
  A0O34_19710: permease [K07091]
  A0O34_08115: permease [K11720]
  A0O34_02155: cell division protein FtsX [K09811]
  A0O34_11515: phosphonate ABC transporter ATP-binding protein [K09812]
  A0O34_08075: antibiotic ABC transporter ATP-binding protein [K11085; EC 7.5.2.6]
  A0O34_11680: ABC transporter [K18889]
  A0O34_12290: antibiotic ABC transporter ATP-binding protein [K18890]

This pathway is ABC transporters - Chryseobacterium glaciei.
KEGG pathway chh02010
Class: Environmental Information Processing > Membrane transport
